Pathway: Propanoate metabolism - Neobacillus oceani
KEGG pathway noce00640
Organism: Neobacillus oceani (Prokaryotes > Bacteria > Bacilli > Neobacillus)
Projected from a reference pathway through KEGG orthologs, so not all of it need apply to this organism.
Only part of this genome's gene assignments is listed here.
Class: Metabolism > Carbohydrate metabolism

[Reactions]
Oxaloacetate + Propanoyl-CoA <=> 2-Methylcitrate. 2-Methylcitrate + CoA <=> Propanoyl-CoA + Oxaloacetate + H2O (R00931, EC 2.3.3.5). Catalysed by 2-methylcitrate synthase: citZ (V1499_16130).
(Z)-But-2-ene-1,2,3-tricarboxylate <=> (2S,3R)-3-Hydroxybutane-1,2,3-tricarboxylate. (2S,3R)-3-Hydroxybutane-1,2,3-tricarboxylate <=> (Z)-But-2-ene-1,2,3-tricarboxylate + H2O (R04425, EC 4.2.1.99). Catalysed by aconitate hydratase A / 2-methylisocitrate dehydratase: acnA (V1499_12320).
Propanoyl-CoA <=> Propionyladenylate. Propionyladenylate + CoA <=> AMP + Propanoyl-CoA (R00926, EC 6.2.1.1). Catalysed by acetyl-CoA synthetase: mbcS (V1499_16315), acsA (V1499_16375).
Propionyladenylate <=> Propanoate. ATP + Propanoate <=> Diphosphate + Propionyladenylate (R01354, EC 6.2.1.1). Catalysed by acetyl-CoA synthetase: mbcS, acsA.
Propanoyl phosphate <=> Propanoyl-CoA. Propanoyl-CoA + Orthophosphate <=> Propanoyl phosphate + CoA (R00921, EC 2.3.1.8). Catalysed by phosphate acetyltransferase: pta (V1499_21910).
2-Oxobutanoate <=> Propanoyl-CoA. 2-Oxobutanoate + CoA <=> Propanoyl-CoA + Formate (R06987, EC 2.3.1.54). Catalysed by formate C-acetyltransferase: pflB (V1499_12865).
Enzyme N6-(dihydrolipoyl)lysine => Enzyme N6-(lipoyl)lysine. Enzyme N6-(dihydrolipoyl)lysine + NAD+ <=> Enzyme N6-(lipoyl)lysine + NADH + H+ (R07618, EC 1.8.1.4). Catalysed by dihydrolipoyl dehydrogenase: V1499_12165.
Acetyl-CoA => Malonyl-CoA. ATP + Acetyl-CoA + HCO3- <=> ADP + Orthophosphate + Malonyl-CoA (R00742, EC 6.4.1.2). Catalysed by acetyl-CoA carboxylase, biotin carboxylase subunit: accC (V1499_14495); acetyl-CoA carboxylase carboxyl transferase subunit beta: accD (V1499_16160).
Succinate <=> Succinyl-CoA. ATP + Succinate + CoA <=> ADP + Orthophosphate + Succinyl-CoA (R00405, EC 6.2.1.5). Catalysed by succinyl-CoA synthetase alpha subunit: sucD (V1499_09355); succinyl-CoA synthetase beta subunit: sucC (V1499_09350).
Glycerone phosphate => Methylglyoxal. Glycerone phosphate <=> Methylglyoxal + Orthophosphate (R01016, EC 4.2.3.3). Catalysed by methylglyoxal synthase: mgsA (V1499_13685).
(S)-Lactaldehyde <=> Methylglyoxal. (S)-Lactaldehyde + NADP+ <=> Methylglyoxal + NADPH + H+ (R02260, EC 1.1.1.283). Catalysed by methylglyoxal/glyoxal reductase: V1499_10590.
